Organism: Scytalopus superciliaris. Proteins placed by automatic annotation (unreviewed entries).

Sub-pathway: pyruvate from L-alanine
Step 1 of 1: alanine transaminase (EC 2.6.1.2). Genes: Gpt2 (SCYSUP_R00396, A0A7L1Z0I7)
  L-alanine + 2-oxoglutarate = pyruvate + L-glutamate [RHEA:19453]

Pathway: L-alanine degradation via transaminase pathway (amino-acid degradation) in Scytalopus superciliaris.
